Pathway: Caffeine metabolism - Anguilla rostrata (American eel)
KEGG pathway arot00232
Organism: Anguilla rostrata (American eel) (Eukaryotes > Animals > Fishes > other Teleostei)
Derived from the reference map by orthology, which does not show that the pathway is active here.
Class: Metabolism > Biosynthesis of other secondary metabolites

Reactions
1-Methylxanthine => 1-Methyluric acid. 1-Methylxanthine + H2O + Oxygen <=> 1-Methyluric acid + Hydrogen peroxide (R07942, EC 1.17.3.2). Catalysed by xanthine dehydrogenase/oxidase: xdh (135239412).
1,3,7-Trimethyluric acid => 3,6,8-Trimethylallantoin. 1,3,7-Trimethyluric acid + Oxygen + 2 H2O <=> 3,6,8-Trimethylallantoin + CO2 + Hydrogen peroxide (R07981, EC 1.7.3.3). Catalysed by urate oxidase: uox (135253742).
1,7-Dimethylxanthine => 1,7-Dimethyluric acid. 1,7-Dimethylxanthine + Oxygen + H2O <=> 1,7-Dimethyluric acid + Hydrogen peroxide (R07977, EC 1.17.3.2). Catalysed by xanthine dehydrogenase/oxidase: xdh.
Theobromine => 3,7-Dimethyluric acid. Theobromine + H2O + Oxygen <=> 3,7-Dimethyluric acid + Hydrogen peroxide (R07978, EC 1.17.3.2). Catalysed by xanthine dehydrogenase/oxidase: xdh.
7-Methylxanthine => 7-Methyluric acid. 7-Methylxanthine + Oxygen + H2O <=> 7-Methyluric acid + Hydrogen peroxide (R07979, EC 1.17.3.2). Catalysed by xanthine dehydrogenase/oxidase: xdh.
